Organism: Arboricoccus pini. Proteins placed by automatic annotation (unreviewed entries).

Sub-pathway: sulfite from sulfate
Step 1 of 3: sulfate adenylyltransferase (EC 2.7.7.4); adenylyl-sulfate kinase (EC 2.7.1.25). Genes: cysC (SAMN07250955_105169, A0A212R3W0)
  sulfate + ATP + H(+) = adenosine 5'-phosphosulfate + diphosphate [RHEA:18133]
  adenosine 5'-phosphosulfate + ATP = 3'-phosphoadenylyl sulfate + ADP + H(+) [RHEA:24152]

Sub-pathway: hydrogen sulfide from sulfite (NADPH route)
Step 1 of 1: assimilatory sulfite reductase (NADPH) (EC 1.8.1.2). Genes: cysI (SAMN07250955_105165, A0A212R3T4), SAMN07250955_105166 (A0A212R426)
  hydrogen sulfide + 3 NADP(+) + 3 H2O = sulfite + 3 NADPH + 4 H(+) [RHEA:13801]

Pathway: hydrogen sulfide biosynthesis (sulfur metabolism) in Arboricoccus pini.
